One subsystem of EMBL GEMs Corynebacterium caspium DSM 44850, a genome-scale metabolic model of Corynebacterium caspium DSM 44850: 9 reactions and 5 genes.
The model file names no subsystems; reactions are grouped by the subsystem or pathway that their identifiers have in BiGG, VMH, KEGG or MetaCyc, so a group may be only a fragment of its pathway.

reaction | equation | compartment | EC | gene rule | PMID
Formate-tetrahydrofolate ligase | ATP + Formate + 5,6,7,8-Tetrahydrofolate → 10-Formyltetrahydrofolate + ADP + Phosphate | cytosol | 6.3.4.3 | WP_018339771.1 | -
Methenyltetrahydrofolate cyclohydrolase | H2O + 5,10-Methenyltetrahydrofolate ⇌ 10-Formyltetrahydrofolate + H+ | cytosol | 3.5.4.9 | WP_018339771.1 or WP_018340375.1 | -
Glycolaldehyde dehydrogenase | Glycolaldehyde + H2O + NAD+ → Glycolate + 2 H+ + NADH | cytosol | 1.2.1.21 | - | -
2-amino-4-hydroxy-6-hydroxymethyldihydropteridine diphosphokinase | ATP + 2 Amino 4 hydroxy 6 hydroxymethyl 7 8 dihydropteridine → AMP + H+ + 2 Amino 4 hydroxy 6 hydroxymethyl 7 8 dihydropteridine diphosphate | cytosol | - | WP_026209414.1 | -
Dihydropteroate synthase | 4-Aminobenzoate + 2 Amino 4 hydroxy 6 hydroxymethyl 7 8 dihydropteridine diphosphate → Dihydropteroate + Diphosphate | cytosol | 2.5.1.15 | WP_018340835.1 | -
Methylenetetrahydrofolate dehydrogenase (NADP) | 5,10-Methylenetetrahydrofolate + NADP+ ⇌ 5,10-Methenyltetrahydrofolate + NADPH | cytosol | 1.5.1.5 | WP_018340375.1 | -
Methylenetetrahydrofolate dehydrogenase  NAD | 5,10-Methylenetetrahydrofolate + NAD+ → 5,10-Methenyltetrahydrofolate + NADH | cytosol | 1.5.1.15 | WP_018340375.1 | -
Dihydrofolate reductase | 7,8-Dihydrofolate + NADP+ ⇌ NADPH + Folate | cytosol | - | - | -
Folate reductase | NADPH + Folate → 7,8-Dihydrofolate + NADP+ | cytosol | 1.5.1.3 | WP_018340495.1 | -

Subsystem: Folate Metabolism